One subsystem of phaeogem Pylaiella littoralis, a genome-scale metabolic model of Pylaiella littoralis: 5 reactions and 35 genes.

1. CDPREDUCT-RXN
   CDP + a reduced thioredoxin => dCDP + an oxidized thioredoxin + H2O  (cytosol)
   Genes: (P_littoralis_Contig292_59_1) or (P_littoralis_Contig216_59_2) or (P_littoralis_Contig264_23_1) or (P_littoralis_Contig461_52_2) or (P_littoralis_Contig154_111_1 and P_littoralis_Contig15_34_1) or (P_littoralis_Contig80_10_2) or (P_littoralis_Contig164_28_3) or (P_littoralis_Contig93_83_1) or (P_littoralis_Contig15_34_1) or (P_littoralis_Contig15_15_1) or (P_littoralis_Contig35_28_2) or (P_littoralis_Contig658_11_1) or (P_littoralis_Contig321_30_1) or (P_littoralis_Contig216_59_2 and P_littoralis_Contig154_111_1 and P_littoralis_Contig15_34_1) or (P_littoralis_Contig35_28_2 and P_littoralis_Contig292_59_1)

2. nucleoside diphosphate kinase
   ATP + dCDP => ADP + dCTP  (cytosol)
   Genes: (P_littoralis_Contig637_23_3) or (P_littoralis_Contig35_28_2) or (P_littoralis_Contig187_42_2) or (P_littoralis_Contig93_83_1) or (P_littoralis_Contig491_68_1) or (P_littoralis_Contig194_61_1) or (P_littoralis_Contig134_56_2) or (P_littoralis_Contig34_36_1) or (P_littoralis_Contig292_59_1) or (P_littoralis_Contig22_224_2) or (P_littoralis_Contig58_142_2) or (P_littoralis_Contig700_7_1) or (P_littoralis_Contig460_24_1) or (P_littoralis_Contig153_28_1) or (P_littoralis_Contig658_11_1) or (P_littoralis_Contig58_143_1) or (P_littoralis_Contig773_12_1) or (P_littoralis_Contig164_28_3) or (P_littoralis_Contig58_142_2 and P_littoralis_Contig58_143_1) or (P_littoralis_Contig200_34_1) or (P_littoralis_Contig194_57_1) or (P_littoralis_Contig166_88_1) or (P_littoralis_Contig321_30_1) or (P_littoralis_Contig35_28_2 and P_littoralis_Contig292_59_1)

3. 5,10-Methylenetetrahydrofolate:dUMP C-methyltransferase
   a 5,10-methylenetetrahydrofolate + dUMP => dTMP + a 7,8-dihydrofolate  (cytosol)
   Genes: (P_littoralis_Contig4_220_5) or (P_littoralis_Contig1027_3_2) or (P_littoralis_Contig142_80_1) or (P_littoralis_Contig771_18_2)

4. ATP:dTMP phosphotransferase
   ATP + dTMP => ADP + dTDP  (cytosol)
   Genes: (P_littoralis_Contig493_47_1) or (P_littoralis_Contig338_13_9)

5. nucleoside diphosphate kinase
   ATP + dTDP => dTTP + ADP  (cytosol)
   Genes: (P_littoralis_Contig700_7_1) or (P_littoralis_Contig35_28_2) or (P_littoralis_Contig292_59_1) or (P_littoralis_Contig22_224_2) or (P_littoralis_Contig187_42_2) or (P_littoralis_Contig134_56_2) or (P_littoralis_Contig460_24_1) or (P_littoralis_Contig491_68_1) or (P_littoralis_Contig153_28_1) or (P_littoralis_Contig194_61_1) or (P_littoralis_Contig34_36_1) or (P_littoralis_Contig658_11_1) or (P_littoralis_Contig164_28_3) or (P_littoralis_Contig58_142_2) or (P_littoralis_Contig637_23_3) or (P_littoralis_Contig93_83_1) or (P_littoralis_Contig35_28_2 and P_littoralis_Contig292_59_1) or (P_littoralis_Contig58_143_1) or (P_littoralis_Contig773_12_1) or (P_littoralis_Contig200_34_1) or (P_littoralis_Contig194_57_1) or (P_littoralis_Contig166_88_1) or (P_littoralis_Contig58_142_2 and P_littoralis_Contig58_143_1) or (P_littoralis_Contig321_30_1)

Genes: P_littoralis_Contig292_59_1, P_littoralis_Contig216_59_2, P_littoralis_Contig264_23_1, P_littoralis_Contig461_52_2, P_littoralis_Contig154_111_1, P_littoralis_Contig15_34_1, P_littoralis_Contig80_10_2, P_littoralis_Contig164_28_3, P_littoralis_Contig93_83_1, P_littoralis_Contig15_15_1, P_littoralis_Contig35_28_2, P_littoralis_Contig658_11_1, P_littoralis_Contig321_30_1, P_littoralis_Contig637_23_3, P_littoralis_Contig187_42_2, P_littoralis_Contig491_68_1, P_littoralis_Contig194_61_1, P_littoralis_Contig134_56_2, P_littoralis_Contig34_36_1, P_littoralis_Contig22_224_2, P_littoralis_Contig58_142_2, P_littoralis_Contig700_7_1, P_littoralis_Contig460_24_1, P_littoralis_Contig153_28_1, P_littoralis_Contig58_143_1, P_littoralis_Contig773_12_1, P_littoralis_Contig200_34_1, P_littoralis_Contig194_57_1, P_littoralis_Contig166_88_1, P_littoralis_Contig493_47_1, P_littoralis_Contig338_13_9, P_littoralis_Contig4_220_5, P_littoralis_Contig1027_3_2, P_littoralis_Contig142_80_1, P_littoralis_Contig771_18_2

Subsystem: pyrimidine deoxyribonucleotides de novo biosynthesis IV